Nucleotide Metabolism in Apibacter mensalis R 53146
Subsystem of EMBL GEMs Apibacter mensalis R 53146, a genome-scale metabolic model of Apibacter mensalis R 53146. It holds 3 reactions and 3 genes.
The model file names no subsystems; reactions are grouped by the subsystem or pathway that their identifiers have in BiGG, VMH, KEGG or MetaCyc, so a group may be only a fragment of its pathway.

1. Adenylate kinase (Inorganic triphosphate) (ADK2), EC 2.7.4.3
   AMP + Inorganic triphosphate ⇌ ADP + Diphosphate  (cytosol)
   Genes: WP_055424749.1

2. CTP synthase  NH3 (CTPS1), EC 6.3.4.2
   ATP + Ammonium + UTP → ADP + CTP + 2 H+ + Phosphate  (cytosol)
   Genes: WP_055425704.1

3. 5-Methylcytosine aminohydrolase (MCSNAH), EC 3.5.4.1
   H+ + H2O + 5-Methylcytosine ⇌ Ammonium + Thymine  (cytosol)
   Genes: WP_055424571.1